Organism: Mus musculus (translated from human by orthology)

Regulation collected from pathway and interaction resources:
Npy (Pro-neuropeptide Y) acts on [this gene product] [CellChatDB, Cellinker; PMID 17240481]
Signalling regulators without a cited paper, each acts on [this gene product]: Ppy, Pyy [CellChatDB]

Target: Gpr83
Identifier: P30731
Protein name: G protein-coupled receptor 83